L-histidine biosynthesis in Hasllibacter halocynthiae

Class: Amino-acid biosynthesis. Proteins placed by automatic annotation (unreviewed entries).

Sub-pathway: L-histidine from 5-phospho-alpha-D-ribose 1-diphosphate
Step 1 of 9: ATP phosphoribosyltransferase (EC 2.4.2.17). Genes: BCF33_1482 (A0A2T0X120)
  1-(5-phospho-beta-D-ribosyl)-ATP + diphosphate = 5-phospho-alpha-D-ribose 1-diphosphate + ATP [RHEA:18473]
Step 2 of 9: phosphoribosyl-ATP diphosphatase (EC 3.6.1.31). Genes: hisE (BCF33_0403, A0A2T0X7A0)
  1-(5-phospho-beta-D-ribosyl)-ATP + H2O = 1-(5-phospho-beta-D-ribosyl)-5'-AMP + diphosphate + H(+) [RHEA:22828]
Step 3 of 9: phosphoribosyl-AMP cyclohydrolase (EC 3.5.4.19); phosphoribosyl-ATP diphosphatase (EC 3.6.1.31). Genes: hisI (BCF33_0720, A0A2T0X854)
  1-(5-phospho-beta-D-ribosyl)-5'-AMP + H2O = 1-(5-phospho-beta-D-ribosyl)-5-[(5-phospho-beta-D-ribosylamino)methylideneamino]imidazole-4-carboxamide [RHEA:20049]
  1-(5-phospho-beta-D-ribosyl)-ATP + H2O = 1-(5-phospho-beta-D-ribosyl)-5'-AMP + diphosphate + H(+) [RHEA:22828]
Step 4 of 9: 1-(5-phosphoribosyl)-5-[(5-phosphoribosylamino)methylideneamino]imidazole-4-carboxamide isomerase (EC 5.3.1.16). Genes: hisA (BCF33_0406, A0A2T0X798)
  1-(5-phospho-beta-D-ribosyl)-5-[(5-phospho-beta-D-ribosylamino)methylideneamino]imidazole-4-carboxamide = 5-[(5-phospho-1-deoxy-D-ribulos-1-ylimino)methylamino]-1-(5-phospho-beta-D-ribosyl)imidazole-4-carboxamide [RHEA:15469]
Step 5 of 9: imidazole glycerol-phosphate synthase (EC 4.3.2.10). Genes: hisF (BCF33_0404, A0A2T0X7F2)
  5-[(5-phospho-1-deoxy-D-ribulos-1-ylimino)methylamino]-1-(5-phospho-beta-D-ribosyl)imidazole-4-carboxamide + L-glutamine = D-erythro-1-(imidazol-4-yl)glycerol 3-phosphate + 5-amino-1-(5-phospho-beta-D-ribosyl)imidazole-4-carboxamide + L-glutamate + H(+) [RHEA:24793]
Step 5 of 9: imidazole glycerol-phosphate synthase (EC 4.3.2.10); glutaminase (EC 3.5.1.2). Genes: hisH (BCF33_0408, A0A2T0X788)
  5-[(5-phospho-1-deoxy-D-ribulos-1-ylimino)methylamino]-1-(5-phospho-beta-D-ribosyl)imidazole-4-carboxamide + L-glutamine = D-erythro-1-(imidazol-4-yl)glycerol 3-phosphate + 5-amino-1-(5-phospho-beta-D-ribosyl)imidazole-4-carboxamide + L-glutamate + H(+) [RHEA:24793]
  L-glutamine + H2O = L-glutamate + NH4(+) [RHEA:15889]
Step 6 of 9: imidazoleglycerol-phosphate dehydratase (EC 4.2.1.19). Genes: hisB (BCF33_0409, A0A2T0X799)
  D-erythro-1-(imidazol-4-yl)glycerol 3-phosphate = 3-(imidazol-4-yl)-2-oxopropyl phosphate + H2O [RHEA:11040]
Step 7 of 9: histidinol-phosphate transaminase (EC 2.6.1.9). Genes: hisC (BCF33_1474, A0A2T0X192)
  L-histidinol phosphate + 2-oxoglutarate = 3-(imidazol-4-yl)-2-oxopropyl phosphate + L-glutamate [RHEA:23744]
Step 9 of 9: histidinol dehydrogenase (EC 1.1.1.23). Genes: hisD (BCF33_0221, A0A2T0X6Q4)
  L-histidinol + 2 NAD(+) + H2O = L-histidine + 2 NADH + 3 H(+) [RHEA:20641]
